Lipid IV(A) biosynthesis in Pseudomonas segetis

Class: Glycolipid biosynthesis. Proteins placed by automatic annotation (unreviewed entries).

Sub-pathway: lipid IV(A) from (3R)-3-hydroxytetradecanoyl-[acyl-carrier-protein] and UDP-N-acetyl-alpha-D-glucosamine
Step 1 of 6: acyl-[acyl-carrier-protein]--UDP-N-acetylglucosamine O-acyltransferase (EC 2.3.1.129). Genes: lpxA (SAMN05216255_1512, A0A239C4P3)
  a (3R)-hydroxyacyl-[ACP] + UDP-N-acetyl-alpha-D-glucosamine = a UDP-3-O-[(3R)-3-hydroxyacyl]-N-acetyl-alpha-D-glucosamine + holo-[ACP] [RHEA:67812]
Step 2 of 6: UDP-3-O-acyl-N-acetylglucosamine deacetylase (EC 3.5.1.108). Genes: lpxC (SAMN05216255_1930, A0A239CWV6)
  a UDP-3-O-[(3R)-3-hydroxyacyl]-N-acetyl-alpha-D-glucosamine + H2O = a UDP-3-O-[(3R)-3-hydroxyacyl]-alpha-D-glucosamine + acetate [RHEA:67816]
Step 4 of 6: UDP-2,3-diacylglucosamine diphosphatase (EC 3.6.1.54). Genes: lpxH (SAMN05216255_4168, A0A239J3C3)
  UDP-2-N,3-O-bis[(3R)-3-hydroxytetradecanoyl]-alpha-D-glucosamine + H2O = 2-N,3-O-bis[(3R)-3-hydroxytetradecanoyl]-alpha-D-glucosaminyl 1-phosphate + UMP + 2 H(+) [RHEA:25213]
Step 6 of 6: tetraacyldisaccharide 4'-kinase (EC 2.7.1.130). Genes: lpxK (SAMN05216255_3563, A0A239HU72)
  a lipid A disaccharide + ATP = a lipid IVA + ADP + H(+) [RHEA:67840]
